Araip.01NMU targets
Arachis ipaensis, PlantRegMap

Method: promoter motif matches that lie in conserved elements or pass the FunTFBS conservation filter

Targets with a functional binding site (FunTFBS) (50):
Araip.0DH7Y, Araip.2179M, Araip.4HB1I, Araip.4J5ZZ, Araip.67CNA, Araip.7Y4EB, Araip.8C3IU, Araip.93X4C, Araip.94A4E, Araip.AP7L0, Araip.B2DCN, Araip.B5DCI, Araip.B7MSZ, Araip.BZZ02, Araip.CYD8C, Araip.D02GP, Araip.EHP25, Araip.EZI68, Araip.F59A9, Araip.G69HL, Araip.G88LY, Araip.GJ91G, Araip.HL225, Araip.I0Q70, Araip.IE9MU,
Araip.IV4BT, Araip.IZZ7G, Araip.J7KW7, Araip.JR5SC, Araip.KV1LB, Araip.L6EEG, Araip.LLX1Z, Araip.LU5XU, Araip.LZ8HP, Araip.M06QI, Araip.M3N7J, Araip.MDT5U, Araip.N9QES, Araip.NF9ZR, Araip.P576G, Araip.Q3PHC, Araip.QK802, Araip.TW3ES, Araip.V33EY, Araip.Y1XIM, Araip.Y8RPI, Araip.YAQ7X, Araip.YU72R, Araip.Z1DZY, Araip.Z6HK0

Targets with a motif in a conserved element (366):
Araip.DH4JX, Araip.2KR54, Araip.E9FEY, Araip.42SBA, Araip.45CYE, Araip.85ZXV, Araip.HNB3K, Araip.V81BW, Araip.23CWA, Araip.S3UW2, Araip.MAR0Q, Araip.4U0PF, Araip.Y6A7M, Araip.TM0T5, Araip.8A8CL, Araip.JC1XE, Araip.M0RYJ, Araip.BG7KI, Araip.TA2YD, Araip.UZ3PZ, Araip.UP04B, Araip.7YZ85, Araip.KXM2M, Araip.T59TA, Araip.MW2PE,
Araip.F2E4G, Araip.4YR0R, Araip.179L2, Araip.S1TFK, Araip.2J5XB, Araip.A66EM, Araip.25IU5, Araip.714HW, Araip.MXE66, Araip.5A10X, Araip.7BB5W, Araip.H4Q41, Araip.2G0E8, Araip.Q4ZDF, Araip.19R0E, Araip.RPP1M, Araip.JB20R, Araip.RZ21P, Araip.84AZS, Araip.X1BFI, Araip.2D6F9, Araip.BV7GJ, Araip.VD8PY, Araip.6787A, Araip.59YT6,
Araip.3H65R, Araip.887KB, Araip.FH6AP, Araip.VE3GE, Araip.S7WEN, Araip.B4LS2, Araip.ADD0N, Araip.NUV8F, Araip.LCP2B, Araip.0Z0IQ, Araip.BZ0SY, Araip.GEV84, Araip.VXC2G, Araip.T89UQ, Araip.ZA5NV, Araip.RK9DU, Araip.VK2VP, Araip.Y4YUV, Araip.J4J4F, Araip.H8S62, Araip.B5P01, Araip.44J8X, Araip.J5K4P, Araip.T7WB5, Araip.WYW75,
Araip.700JM, Araip.YJ9H2, Araip.C3C6J, Araip.ZV0LA, Araip.V660H, Araip.HJ7FN, Araip.PP85N, Araip.0D8F4, Araip.K2TUF, Araip.LKU3G, Araip.K8FHN, Araip.4I0AH, Araip.UR19M, Araip.C1B8C, Araip.SH2LK, Araip.PK4NU, Araip.PBR2C, Araip.H2BLK, Araip.NMT69, Araip.7X2IA, Araip.IYZ0E, Araip.XVR2T, Araip.0W4C0, Araip.K5R5A, Araip.R2ZRV,
Araip.Z68X5, Araip.AJL31, Araip.76DPT, Araip.E7HBP, Araip.D27C5, Araip.JKU3H, Araip.6Q5LU, Araip.SH208, Araip.MUL99, Araip.YD8WA, Araip.BY68W, Araip.7ZL4W, Araip.Z0Q6Q, Araip.KR1CX, Araip.9S7LJ, Araip.7QE9U, Araip.91DYU, Araip.60VMW, Araip.035HF, Araip.3GQ6X, Araip.S6QMS, Araip.T38YK, Araip.67BIA, Araip.32VY0, Araip.J6DER,
Araip.D6MSX, Araip.G9LAW, Araip.4IT76, Araip.60DVD, Araip.E2793, Araip.NGA0T, Araip.PK1QQ, Araip.L2WGT, Araip.L07W2, Araip.75ZKC, Araip.IWZ7W, Araip.UY14D, Araip.M3K7N, Araip.A7VQW, Araip.LSW2G, Araip.MB2BC, Araip.A6LR1, Araip.831BQ, Araip.II3JP, Araip.61CYX, Araip.Z9UVM, Araip.F02DS, Araip.Z5ZM7, Araip.W00GH, Araip.XZ3D1,
Araip.K33N8, Araip.VH9FH, Araip.Z2VYZ, Araip.8TF0W, Araip.A01I6, Araip.3UU93, Araip.TWR85, Araip.Q00X2, Araip.5M853, Araip.CT3ZS, Araip.6I2WZ, Araip.6WA31, Araip.P5GSM, Araip.KA27E, Araip.0U7X2, Araip.1N91A, Araip.L5A02, Araip.KUX8J, Araip.X9PEU, Araip.D84AH, Araip.D6Q60, Araip.VAX9L, Araip.8ST0W, Araip.D2NG2, Araip.DT1IR,
Araip.0GZ9E, Araip.GEG2J, Araip.A9A5L, Araip.ZU96R, Araip.DV2WW, Araip.17DMG, Araip.HH32S, Araip.N3JDF, Araip.73735, Araip.FI70A, Araip.Z00VV, Araip.VM63W, Araip.V9BE8, Araip.LLM6Y, Araip.3D0I5, Araip.9J5CP, Araip.5D56G, Araip.H2SKV, Araip.74J1S, Araip.PU7TT, Araip.MLI5M, Araip.ABI5J, Araip.8AK2V, Araip.RW3PC, Araip.RKM6K,
Araip.EM48J, Araip.B373N, Araip.118R7, Araip.PZ76V, Araip.G8BEX, Araip.H7632, Araip.9P66L, Araip.48FMM, Araip.VPV17, Araip.D5K21, Araip.F7L5Y, Araip.7D6EJ, Araip.36BFQ, Araip.I8DQ8, Araip.B4S6A, Araip.0E8VY, Araip.ZF8EV, Araip.E2CSQ, Araip.AK66U, Araip.GE4AU, Araip.646Z6, Araip.F836A, Araip.TLW99, Araip.Z2MP7, Araip.D5EUA,
Araip.PP5IN, Araip.GFX1J, Araip.T6ICI, Araip.TKG50, Araip.DC4LL, Araip.V60TX, Araip.NB2RR, Araip.NNQ61, Araip.IZN1K, Araip.KX4V3, Araip.FB7A7, Araip.CI38D, Araip.KA3T9, Araip.H9ZRK, Araip.MG0IA, Araip.K4VGI, Araip.G3NMG, Araip.QDF9I, Araip.1S76R, Araip.6MZ14, Araip.25VU1, Araip.HU43I, Araip.Z6XHU, Araip.MR8T6, Araip.Q0VDE,
Araip.K95FG, Araip.JA7E6, Araip.KJ84C, Araip.Z9CFM, Araip.ASZ2S, Araip.87AEW, Araip.XJC3R, Araip.RWH4R, Araip.J0R9C, Araip.F91RT, Araip.9E5ZT, Araip.EFH12, Araip.E7307, Araip.RW6GJ, Araip.G6RTW, Araip.PA84Q, Araip.ECK9H, Araip.F0NNJ, Araip.NCE8R, Araip.YW7E1, Araip.A5TFY, Araip.GA5G7, Araip.JPJ8R, Araip.GWA4Z, Araip.U7MP3,
Araip.DH2TG, Araip.U9BPI, Araip.V7E0G, Araip.YFK97, Araip.U880P, Araip.ZW5EG, Araip.8QN6W, Araip.SUJ0Y, Araip.PJS9A, Araip.KJZ02, Araip.SM5EW, Araip.D50ES, Araip.KLR8M, Araip.Y3EN4, Araip.6K2AJ, Araip.VJI16, Araip.WB0T6, Araip.39P36, Araip.I76QW, Araip.KNL8J, Araip.MI54T, Araip.Y26KW, Araip.LK8LF, Araip.V4AAD, Araip.KY5AZ,
Araip.H14U9, Araip.B5M84, Araip.CAI3H, Araip.AY6FQ, Araip.KHU2M, Araip.F4UUL, Araip.CM2L7, Araip.188YM, Araip.2E6LW, Araip.C8K92, Araip.EC11J, Araip.5M0SR, Araip.Y0FEW, Araip.J4QR2, Araip.6338K, Araip.6TY8W, Araip.L05NW, Araip.Q0N0W, Araip.EM257, Araip.MC5NI, Araip.GX3JF, Araip.E89SB, Araip.00N69, Araip.J4L5F, Araip.NTR9K,
Araip.A4NW0, Araip.SJU82, Araip.RL2FG, Araip.KQ6XY, Araip.YIH0B, Araip.424J8, Araip.A8Y20, Araip.MJ9D2, Araip.53HU3, Araip.4G9JR, Araip.1T0P0, Araip.Z6C4Q, Araip.K5Y7B, Araip.9634I, Araip.2X3C3, Araip.RS9ZU, Araip.QIQ8W, Araip.S4S1Y, Araip.ZTE2E, Araip.VBB34, Araip.4Y5NV, Araip.VT79P, Araip.GXP3N, Araip.45KKN, Araip.P9L37,
Araip.P1QY3, Araip.K6QMW, Araip.191GY, Araip.PN7Y2, Araip.SF5V7, Araip.51VQE, Araip.7FF6A, Araip.W41VB, Araip.15T8K, Araip.YGW6K, Araip.M9QUH, Araip.PY57V, Araip.0T13B, Araip.N987A, Araip.BN4UN, Araip.Q2VGY
